Organism: Erigeron canadensis
Source: MapMan bin assignment (PLAZA 5.0)

Genes assigned to this bin (1):
- ECA232G0321

MapMan bin: Coenzyme metabolism > tetrapyrrol biosynthesis > 5-aminolevulinic acid formation > glutamyl-tRNA reductase regulation > regulatory factor (GluTRBP)
Identifier: 7.12.1.3.2
Parent bin: Coenzyme metabolism > tetrapyrrol biosynthesis > 5-aminolevulinic acid formation > glutamyl-tRNA reductase regulation
